Protein homeostasis > ubiquitin-proteasome system > membrane-associated protein degradation > ER-associated protein degradation (ERAD) > substrate processing > deglycosylating peptide:N-glycanase (PNG1)
Lolium perenne, MapMan bin assignment (PLAZA 5.0)

Identifier: 19.2.4.2.3.4
Parent bin: Protein homeostasis > ubiquitin-proteasome system > membrane-associated protein degradation > ER-associated protein degradation (ERAD) > substrate processing

Genes assigned to this bin (1):
- V3.Lp_chr2_0G8332
